Transport in Pantoea alhagi LTYR 11Z
Subsystem of EMBL GEMs Pantoea alhagi LTYR 11Z, a genome-scale metabolic model of Pantoea alhagi LTYR 11Z. It holds 103 reactions and 150 genes.
The model file names no subsystems; reactions are grouped by the subsystem or pathway that their identifiers have in BiGG, VMH, KEGG or MetaCyc, so a group may be only a fragment of its pathway.

- H+ [extracellular space] + 2-Phosphoglycolate [extracellular space] <=> 2-Phosphoglycolate [cytosol] + H+ [cytosol]. 2 Phosphoglycolate transport inout via proton symport, no gene assigned.
- Phosphoenolpyruvate [cytosol] + N-Acetyl-D-glucosamine [extracellular space] => N-Acetyl-D-glucosamine 6-phosphate [cytosol] + Pyruvate [cytosol]. N-Acetyl-D-glucosamine transport via PEP:Pyr PTS, encoded by WP_038624898.1 and WP_085070917.1 and WP_085070918.1 and WP_085072099.1.
- Adenosine [extracellular space] + H+ [extracellular space] => Adenosine [cytosol] + H+ [cytosol]. Adenosine transport in via proton symport, encoded by WP_085070929.1.
- ATP [cytosol] + H2O [cytosol] + L-Alanine [extracellular space] => ADP [cytosol] + L-Alanine [cytosol] + H+ [cytosol] + Phosphate [cytosol]. L-alanine transport via ABC system, encoded by WP_085068656.1 and WP_085068658.1 and WP_085068660.1 and WP_085068662.1 and WP_085068664.1.
- ATP [cytosol] + H2O [cytosol] + L-Arabinose [extracellular space] => ADP [cytosol] + L-Arabinose [cytosol] + H+ [cytosol] + Phosphate [cytosol]. L-arabinose transport via ABC system (EC 3.6.3.17), encoded by WP_085071781.1 and WP_085071782.1 and WP_085071783.1.
- L-Arabinose [extracellular space] + H+ [extracellular space] <=> L-Arabinose [cytosol] + H+ [cytosol]. L-arabinose transport via proton symport, encoded by WP_085068187.1 or WP_085071132.1.
- ATP [cytosol] + H2O [cytosol] + L-Aspartate [extracellular space] => ADP [cytosol] + L-Aspartate [cytosol] + H+ [cytosol] + Phosphate [cytosol]. L-aspartate transport via ABC system (EC 3.6.3.21), encoded by WP_085067622.1 and WP_085067623.1 and WP_085067624.1 and WP_085067625.1.
- L-Aspartate [extracellular space] + H+ [extracellular space] <=> L-Aspartate [cytosol] + H+ [cytosol]. L aspartate reversible transport via proton symport, encoded by WP_085069728.1.
- Cadmium [cytosol] + H+ [extracellular space] + Potassium [extracellular space] => H+ [cytosol] + Potassium [cytosol] + Cadmium [extracellular space]. Cadminum transport out via antiport, no gene assigned.
- ATP [cytosol] + H2O [cytosol] + Choline [extracellular space] => ADP [cytosol] + Choline [cytosol] + H+ [cytosol] + Phosphate [cytosol]. Choline transport via ABC system, encoded by WP_085067499.1 and WP_085067500.1 and WP_085067501.1 and WP_085072201.1.
- Citrate [extracellular space] + H+ [extracellular space] + Nickel [extracellular space] => Citrate [cytosol] + H+ [cytosol] + Nickel [cytosol]. Citrate transport in via Ni complex, no gene assigned.
- Calcium [extracellular space] + Citrate [extracellular space] + H+ [extracellular space] => Calcium [cytosol] + Citrate [cytosol] + H+ [cytosol]. Citrate transport in via Ca complex, encoded by WP_085071236.1.
- Co2+ [cytosol] <=> Co2+ [extracellular space]. Cobalt (Co+2) transport via diffusion (extracellular to cytoplasm), encoded by WP_085067797.1.
- ATP [cytosol] + H2O [cytosol] + L-Carnitine [extracellular space] => ADP [cytosol] + L-Carnitine [cytosol] + H+ [cytosol] + Phosphate [cytosol]. L-carnitine transport via ABC system, no gene assigned.
- Cytosine [extracellular space] + H+ [extracellular space] => Cytosine [cytosol] + H+ [cytosol]. Cytosine transport in via proton symport, encoded by WP_085070798.1.
- ATP [cytosol] + Cu2+ [cytosol] + H2O [cytosol] => ADP [cytosol] + H+ [cytosol] + Phosphate [cytosol] + Cu2+ [extracellular space]. Copper export via ATPase (EC 3.6.3.4), encoded by WP_085071476.1.
- Cytidine [extracellular space] + H+ [extracellular space] => Cytidine [cytosol] + H+ [cytosol]. Cytidine transport in via proton symport, encoded by WP_085070929.1.
- H+ [extracellular space] + Diacetyl [cytosol] => H+ [cytosol] + Diacetyl [extracellular space]. Diacetyl transport out via proton antiport, no gene assigned.
- D-Alanine [extracellular space] + H+ [extracellular space] <=> D-Alanine [cytosol] + H+ [cytosol]. D-alanine transport via proton symport, encoded by WP_085071958.1 or WP_085072166.1.
- Dodecanoate (n-C12:0) [periplasm] + H+ [periplasm] => Dodecanoate (n-C12:0) [cytosol] + H+ [cytosol]. Dodecanoate transport via proton symport, encoded by WP_085067974.1 or WP_085070951.1.
- H+ [extracellular space] + D-Serine [extracellular space] <=> H+ [cytosol] + D-Serine [cytosol]. D-serine transport via proton symport, encoded by WP_085071958.1 or WP_085072166.1.
- 1-deoxy-D-xylulose [extracellular space] <=> 1-deoxy-D-xylulose [periplasm]. 1-deoxy-d-xyluose transport, encoded by WP_085067404.1 or WP_085067751.1 or WP_085067840.1 or WP_085072154.1 or WP_085072320.1.
- ATP [cytosol] + H2O [cytosol] + Fe2+ [extracellular space] => ADP [cytosol] + Fe2+ [cytosol] + H+ [cytosol] + Phosphate [cytosol]. Iron (II) transport via ABC system, encoded by WP_085068592.1.
- Fe3+ [extracellular space] => Fe3+ [cytosol]. Ferric iron uptake, plasma membrane, encoded by WP_085071965.1 or (WP_085071411.1 and WP_085071412.1 and WP_085071413.1).
- Phosphoenolpyruvate [cytosol] + D-Fructose [extracellular space] => D-Fructose 1-phosphate [cytosol] + Pyruvate [cytosol]. D-fructose transport via PEP:Pyr PTS, encoded by WP_085068337.1 or (WP_038624898.1 and WP_085070918.1 and WP_085071090.1 and WP_085071092.1).
- ATP [cytosol] + H2O [cytosol] + D-Galactose [extracellular space] => ADP [cytosol] + D-Galactose [cytosol] + H+ [cytosol] + Phosphate [cytosol]. D-galactose transport via ABC system (EC 3.6.3.17), encoded by WP_085071117.1 and WP_085071118.1 and WP_085071119.1.
- D-Galactose [extracellular space] + H+ [extracellular space] => D-Galactose [cytosol] + H+ [cytosol]. D galactose transport in via proton symport, encoded by WP_085070211.1.
- D-Galacturonate [extracellular space] + H+ [extracellular space] <=> D-Galacturonate [cytosol] + H+ [cytosol]. D-galacturonate transport via proton symport, reversible, encoded by WP_085067967.1 or WP_085069960.1 or WP_085071152.1.
- Phosphoenolpyruvate [cytosol] + D-Glucosamine [extracellular space] => D-Glucosamine 6-phosphate [cytosol] + Pyruvate [cytosol]. D-glucosamine transport via PEP:Pyr PTS, encoded by WP_038624898.1 and WP_085070918.1 and WP_085071509.1 and WP_085071510.1 and WP_085071511.1.
- D-Gluconate [extracellular space] + H+ [extracellular space] <=> D-Gluconate [cytosol] + H+ [cytosol]. D-gluconate transport via proton symport, reversible, encoded by WP_085067644.1.
- Phosphoenolpyruvate [cytosol] + D-Glucose [extracellular space] => D-Glucose 6-phosphate [cytosol] + Pyruvate [cytosol]. D-glucose transport via PEP:Pyr PTS, encoded by (WP_038624898.1 and WP_085070917.1 and WP_085070918.1 and WP_085071623.1) or (WP_038624898.1 and WP_085070917.1 and WP_085070918.1 and WP_085072099.1) or (WP_038624898.1 and WP_085070918.1 and WP_085071509.1 and WP_085071510.1 and WP_085071511.1).
- D-Glucuronate [extracellular space] + H+ [extracellular space] <=> D-Glucuronate [cytosol] + H+ [cytosol]. D-glucuronate transport via proton symport, reversible, encoded by WP_085067967.1 or WP_085069960.1 or WP_085071152.1 or WP_085071616.1.
- ATP [cytosol] + H2O [cytosol] + L-Glutamine [extracellular space] => ADP [cytosol] + L-Glutamine [cytosol] + H+ [cytosol] + Phosphate [cytosol]. L-glutamine transport via ABC system (EC 3.6.3.21), encoded by WP_085067489.1 and WP_085067490.1 and WP_085067491.1.
- ATP [cytosol] + H2O [cytosol] + L-Glutamate [extracellular space] => ADP [cytosol] + L-Glutamate [cytosol] + H+ [cytosol] + Phosphate [cytosol]. L-glutamate transport via ABC system (EC 3.6.3.21), encoded by (WP_085067871.1 and WP_085067873.1) or (WP_085067622.1 and WP_085067623.1 and WP_085067624.1 and WP_085067625.1).
- L-Glutamate [extracellular space] + H+ [extracellular space] <=> L-Glutamate [cytosol] + H+ [cytosol]. L glutamate transport via proton symport  reversible, encoded by WP_085069728.1.
- ATP [cytosol] + H2O [cytosol] + Beta-1,3/1,4-glucan (Barley, n=6, Glc beta1->3,4 Glc) [extracellular space] => ADP [cytosol] + H+ [cytosol] + Phosphate [cytosol] + Beta-1,3/1,4-glucan (Barley, n=6, Glc beta1->3,4 Glc) [cytosol]. Glucan transport via ATP transporter, no gene assigned.
- ATP [cytosol] + H2O [cytosol] + Beta-1,3/1,4-glucan (Barley, n=4, Glc beta1->3,4 Glc) [extracellular space] => ADP [cytosol] + H+ [cytosol] + Phosphate [cytosol] + Beta-1,3/1,4-glucan (Barley, n=4, Glc beta1->3,4 Glc) [cytosol]. Glucan transport via ATP transporter, no gene assigned.
- L-Glutamate [extracellular space] + Sodium [extracellular space] => L-Glutamate [cytosol] + Sodium [cytosol]. Na+/glutamate symport, encoded by WP_085071862.1.
- ATP [cytosol] + H2O [cytosol] + Glycine [periplasm] => ADP [cytosol] + Glycine [cytosol] + H+ [cytosol] + Phosphate [cytosol]. Glycine transport via ABC system, encoded by WP_085068417.1 and WP_085068419.1 and WP_085068421.1 and WP_085068423.1.
- ATP [cytosol] + H2O [cytosol] + Glycine betaine [extracellular space] => ADP [cytosol] + Glycine betaine [cytosol] + H+ [cytosol] + Phosphate [cytosol]. Glycine betaine transport via ABC system, encoded by WP_085067499.1 and WP_085067500.1 and WP_085067501.1 and WP_085072201.1.
- Glycine betaine [extracellular space] + H+ [extracellular space] <=> Glycine betaine [cytosol] + H+ [cytosol]. Glycine betaine transport via proton symport, reversible, no gene assigned.
- ATP [cytosol] + H2O [cytosol] + Glycerol 3-phosphate [extracellular space] => ADP [cytosol] + Glycerol 3-phosphate [cytosol] + H+ [cytosol] + Phosphate [cytosol]. Sn-Glycerol 3-phosphate transport via ABC system (EC 3.6.3.20), encoded by WP_085068648.1 and WP_085068650.1 and WP_085068652.1 and WP_085068654.1.
- Phosphate [cytosol] + Glycerol 3-phosphate [extracellular space] => Glycerol 3-phosphate [cytosol] + Phosphate [extracellular space]. Glycerol-3-phosphate : phosphate antiporter, encoded by WP_085069495.1.
- H+ [extracellular space] + Hexadecanoate (n-C16:0) [extracellular space] => H+ [cytosol] + Hexadecanoate (n-C16:0) [cytosol]. Hexadecanoate transport via proton symport, encoded by WP_085070961.1.
- H+ [periplasm] + Hexadecanoate (n-C16:0) [periplasm] => H+ [cytosol] + Hexadecanoate (n-C16:0) [cytosol]. Hexadecanoate transport via proton symport, encoded by WP_085070961.1 or WP_085072327.1.
- Hg2+ [extracellular space] <=> Hg2+ [cytosol]. Mercury transport, no gene assigned.
- ATP [cytosol] + H2O [cytosol] + L-Histidine [extracellular space] => ADP [cytosol] + H+ [cytosol] + L-Histidine [cytosol] + Phosphate [cytosol]. L-histidine transport via ABC system (EC 3.6.3.21), encoded by WP_085070998.1 and WP_085070999.1 and WP_085071000.1 and WP_085071001.1.
- H+ [extracellular space] + L-Histidine [extracellular space] <=> H+ [cytosol] + L-Histidine [cytosol]. L histidine reversible transport via proton symport, encoded by WP_085067982.1.
- H+ [extracellular space] + Hydroquinone [extracellular space] <=> H+ [cytosol] + Hydroquinone [cytosol]. Hydroquinone transport inout via proton symport, no gene assigned.
- ATP [cytosol] + H2O [cytosol] + L-Isoleucine [extracellular space] => ADP [cytosol] + H+ [cytosol] + L-Isoleucine [cytosol] + Phosphate [cytosol]. L-isoleucine transport via ABC system, encoded by WP_085068656.1 and WP_085068658.1 and WP_085068660.1 and WP_085068662.1 and WP_085068664.1.
- H+ [extracellular space] + L-Isoleucine [extracellular space] <=> H+ [cytosol] + L-Isoleucine [cytosol]. L isoleucine reversible transport via proton symport, encoded by WP_085067743.1.
- H+ [extracellular space] + Myo-Inositol [extracellular space] <=> H+ [cytosol] + Myo-Inositol [cytosol]. Inositol transport in via proton symport, encoded by WP_085067481.1.
- ATP [cytosol] + H2O [cytosol] + Potassium [extracellular space] => ADP [cytosol] + H+ [cytosol] + Potassium [cytosol] + Phosphate [cytosol]. Potassium ABC transporter (EC 3.6.3.12), encoded by WP_085068791.1 and WP_085068793.1 and WP_085068795.1.
- ATP [cytosol] + H2O [cytosol] + L-Leucine [extracellular space] => ADP [cytosol] + H+ [cytosol] + L-Leucine [cytosol] + Phosphate [cytosol]. L-leucine transport via ABC system, encoded by WP_085068656.1 and WP_085068658.1 and WP_085068660.1 and WP_085068662.1 and WP_085068664.1.
- H+ [extracellular space] + L-Leucine [extracellular space] <=> H+ [cytosol] + L-Leucine [cytosol]. L leucine reversible transport via proton symport, encoded by WP_085067743.1.
- L-Leucine [periplasm] + Sodium [periplasm] <=> L-Leucine [cytosol] + Sodium [cytosol]. L-leucine transport in via sodium symport, encoded by WP_085067743.1.
- L-Lactate [cytosol] + H+ [extracellular space] => H+ [cytosol] + L-Lactate [extracellular space]. L LACt3, encoded by WP_085070756.1.
- ATP [cytosol] + H2O [cytosol] + Laminaribiose [extracellular space] => ADP [cytosol] + H+ [cytosol] + Phosphate [cytosol] + Laminaribiose [cytosol]. Laminoribiose transport via ABC-transporter, no gene assigned.
- L-Lysine [cytosol] + H+ [extracellular space] => H+ [cytosol] + L-Lysine [extracellular space]. L lysine transport out via proton antiport reversible, encoded by WP_085071934.1.
- ATP [cytosol] + H2O [cytosol] + Maltose [extracellular space] => ADP [cytosol] + H+ [cytosol] + Maltose [cytosol] + Phosphate [cytosol]. Maltose transport via ABC system (EC 3.6.3.19), encoded by WP_085069615.1 and WP_085069617.1 and WP_085069619.1 and WP_085069620.1 and WP_085069622.1.
- ATP [cytosol] + H2O [cytosol] + Maltohexaose [extracellular space] => ADP [cytosol] + H+ [cytosol] + Maltohexaose [cytosol] + Phosphate [cytosol]. Maltohexaose transport via ABC system, encoded by WP_085069615.1 and WP_085069617.1 and WP_085069619.1 and WP_085069620.1 and WP_085069622.1.
- ATP [cytosol] + H2O [cytosol] + Maltotriose [extracellular space] => ADP [cytosol] + H+ [cytosol] + Maltotriose [cytosol] + Phosphate [cytosol]. Maltotriose transport via ABC system (EC 3.6.3), encoded by WP_085069615.1 and WP_085069617.1 and WP_085069619.1 and WP_085069620.1 and WP_085069622.1.
- Phosphoenolpyruvate [cytosol] + D-Mannose [extracellular space] => D-Mannose 6-phosphate [cytosol] + Pyruvate [cytosol]. D-mannose transport via PEP:Pyr PTS, encoded by WP_038624898.1 and WP_085070918.1 and WP_085071509.1 and WP_085071510.1 and WP_085071511.1.
- ATP [cytosol] + H2O [cytosol] + L-Methionine [extracellular space] => ADP [cytosol] + H+ [cytosol] + L-Methionine [cytosol] + Phosphate [cytosol]. L-methionine transport via ABC system, encoded by WP_085067892.1 and WP_085067893.1 and WP_085067894.1.
- Magnesium [extracellular space] => Magnesium [cytosol]. Magnesium transport in/out via permease (no H+), encoded by WP_085067797.1 or WP_085070774.1.
- ATP [cytosol] + H2O [cytosol] + Mn2+ [extracellular space] => ADP [cytosol] + H+ [cytosol] + Mn2+ [cytosol] + Phosphate [cytosol]. Manganese transport via ABC system (EC 3.6.3.35), encoded by WP_085067801.1 and WP_085067802.1 and WP_085069671.1.
- Phosphoenolpyruvate [cytosol] + D-Mannitol [extracellular space] => D-Mannitol 1-phosphate [cytosol] + Pyruvate [cytosol]. Mannitol transport via PEP:Pyr PTS, encoded by WP_038624898.1 and WP_085068919.1 and WP_085070918.1.
- Sodium [cytosol] + 2 H+ [extracellular space] => 2 H+ [cytosol] + Sodium [extracellular space]. Sodium proton antiporter (H:NA is 2), encoded by WP_085068054.1.
- H+ [extracellular space] + Octadecanoate (n-C18:0) [extracellular space] => H+ [cytosol] + Octadecanoate (n-C18:0) [cytosol]. Octadecanoate transport via proton symport, encoded by WP_085070961.1.
- H+ [periplasm] + Octadecanoate (n-C18:0) [periplasm] => H+ [cytosol] + Octadecanoate (n-C18:0) [cytosol]. Octadecanoate transport via proton symport, encoded by WP_085070960.1.
- H+ [periplasm] + Octadecenoate (n-C18:1) [periplasm] => H+ [cytosol] + Octadecenoate (n-C18:1) [cytosol]. Octadecenoate transport via proton symport, encoded by WP_085070960.1.
- H+ [extracellular space] + L-Phenylalanine [extracellular space] <=> H+ [cytosol] + L-Phenylalanine [cytosol]. L phenylalanine reversible transport via proton symport, encoded by WP_085067982.1.
- ATP [cytosol] + H2O [cytosol] + Phosphate [extracellular space] => ADP [cytosol] + H+ [cytosol] + 2 Phosphate [cytosol]. Phosphate transport via ABC system (EC 3.6.3.27), encoded by WP_085069151.1 and WP_085069153.1 and WP_085069155.1 and WP_085069157.1.
- 3 Sodium [extracellular space] + Phosphate [extracellular space] => 3 Sodium [cytosol] + Phosphate [cytosol]. Phosphate transport in/out via three Na+ symporter, encoded by WP_085069595.1.
- ATP [cytosol] + H2O [cytosol] + L-Proline [extracellular space] => ADP [cytosol] + H+ [cytosol] + Phosphate [cytosol] + L-Proline [cytosol]. L-proline transport via ABC system, encoded by WP_085070555.1 and WP_085070557.1 and WP_085070559.1.
- ATP [cytosol] + H2O [cytosol] + Putrescine [extracellular space] => ADP [cytosol] + H+ [cytosol] + Phosphate [cytosol] + Putrescine [cytosol]. Putrescine transport via ABC system (EC 3.6.3.31), encoded by (WP_085067456.1 and WP_085067457.1 and WP_085067458.1 and WP_085067459.1) or (WP_085072077.1 and WP_085072078.1 and WP_085072079.1 and WP_085072378.1).
- H+ [extracellular space] + Raffinose [extracellular space] => H+ [cytosol] + Raffinose [cytosol]. Raffinose transport in via proton symport, no gene assigned.
- ATP [cytosol] + H2O [cytosol] + D-Ribose [extracellular space] => ADP [cytosol] + H+ [cytosol] + Phosphate [cytosol] + D-Ribose [cytosol]. D-ribose transport via ABC system (EC 3.6.3.17), encoded by (WP_085069208.1 and WP_085069210.1 and WP_085069212.1 and WP_085072255.1) or (WP_085071786.1 and WP_085071787.1 and WP_085071788.1 and WP_085071789.1).
- H+ [extracellular space] + L-Serine [extracellular space] <=> H+ [cytosol] + L-Serine [cytosol]. L serine reversible transport via proton symport, encoded by WP_085067467.1 or WP_085071958.1.
- H+ [extracellular space] + Shikimate [extracellular space] <=> H+ [cytosol] + Shikimate [cytosol]. SKMt2, encoded by WP_085068855.1.
- H+ [extracellular space] + Sulfate [extracellular space] => H+ [cytosol] + Sulfate [cytosol]. Sulfate transport in via proton symport, encoded by WP_085072155.1.
- ATP [cytosol] + H2O [cytosol] + Spermidine [extracellular space] => ADP [cytosol] + H+ [cytosol] + Phosphate [cytosol] + Spermidine [cytosol]. Spermidine transport via ABC system (EC 3.6.3.31), encoded by WP_085072077.1 and WP_085072078.1 and WP_085072079.1 and WP_085072378.1.
- Sulfur [extracellular space] <=> Sulfur [cytosol]. Sulfur diffusion, spontaneous (no gene).
- ATP [cytosol] + H2O [cytosol] + Sulfate [extracellular space] => ADP [cytosol] + H+ [cytosol] + Phosphate [cytosol] + Sulfate [cytosol]. Sulfate transport via ABC system (EC 3.6.3.25), encoded by (WP_085070900.1 and WP_085070902.1 and WP_085070904.1 and WP_085070906.1) or (WP_085069345.1 and WP_085070902.1 and WP_085070904.1 and WP_085070906.1 and WP_085070920.1).
- ATP [cytosol] + H2O [cytosol] + Thiamin [extracellular space] => ADP [cytosol] + H+ [cytosol] + Phosphate [cytosol] + Thiamin [cytosol]. Thiamine transport via ABC system, encoded by WP_085068023.1 and WP_085068024.1 and WP_085068025.1.
- H+ [extracellular space] + Thymidine [extracellular space] => H+ [cytosol] + Thymidine [cytosol]. Thymidine transport in via proton symport, encoded by WP_085070929.1.
- H+ [extracellular space] + L-Tryptophan [extracellular space] <=> H+ [cytosol] + L-Tryptophan [cytosol]. L tryptophan reversible transport via proton symport, encoded by WP_085067609.1 or WP_085067982.1.
- ATP [cytosol] + H2O [cytosol] + Thiosulfate [extracellular space] => ADP [cytosol] + H+ [cytosol] + Phosphate [cytosol] + Thiosulfate [cytosol]. Thiosulfate transport via ABC system (EC 3.6.3.25), encoded by (WP_085069345.1 and WP_085070902.1 and WP_085070904.1 and WP_085070906.1) or (WP_085070900.1 and WP_085070902.1 and WP_085070904.1 and WP_085070906.1).
- H+ [extracellular space] + Tetradecanoate (n-C14:0) [extracellular space] => H+ [cytosol] + Tetradecanoate (n-C14:0) [cytosol]. Tetradecanoate transport via proton symport, encoded by WP_085070961.1.
- H+ [periplasm] + Tetradecanoate (n-C14:0) [periplasm] => H+ [cytosol] + Tetradecanoate (n-C14:0) [cytosol]. Tetradecanoate transport via proton symport, encoded by WP_085067974.1 or WP_085070951.1.
- H+ [extracellular space] + L-Tyrosine [extracellular space] <=> H+ [cytosol] + L-Tyrosine [cytosol]. L tyrosine reversible transport via proton symport, encoded by WP_085067982.1 or WP_085071725.1.
- H+ [extracellular space] + Uracil [extracellular space] => H+ [cytosol] + Uracil [cytosol]. Uracil transport in via proton symport, encoded by WP_085070797.1 or WP_085072174.1.
- ATP [cytosol] + H2O [cytosol] + L-Valine [extracellular space] => ADP [cytosol] + H+ [cytosol] + Phosphate [cytosol] + L-Valine [cytosol]. L-valine transport via ABC system, encoded by WP_085068656.1 and WP_085068658.1 and WP_085068660.1 and WP_085068662.1 and WP_085068664.1.
- H+ [extracellular space] + L-Valine [extracellular space] <=> H+ [cytosol] + L-Valine [cytosol]. L valine reversible transport via proton symport, encoded by WP_085067743.1.
- H+ [extracellular space] + Xanthine [extracellular space] => H+ [cytosol] + Xanthine [cytosol]. Xanthine transport in via proton symport, encoded by WP_085067866.1 or WP_085069255.1.
- ATP [cytosol] + H2O [cytosol] + Xylotriose [extracellular space] => ADP [cytosol] + H+ [cytosol] + Phosphate [cytosol] + Xylotriose [cytosol]. Xylotriose ABC transport, no gene assigned.
- ATP [cytosol] + H2O [cytosol] + D-Xylose [extracellular space] => ADP [cytosol] + H+ [cytosol] + Phosphate [cytosol] + D-Xylose [cytosol]. D-xylose transport via ABC system, encoded by WP_085068954.1 and WP_085068955.1 and WP_085072250.1.
- ATP [cytosol] + H2O [cytosol] + Xylobiose [extracellular space] => ADP [cytosol] + H+ [cytosol] + Phosphate [cytosol] + Xylobiose [cytosol]. Xylobiose ABC transport, no gene assigned.
- ATP [cytosol] + H2O [cytosol] + Zinc [extracellular space] => ADP [cytosol] + H+ [cytosol] + Phosphate [cytosol] + Zinc [cytosol]. Zinc transport via ABC system (EC 3.6.3.5), encoded by WP_085067801.1 and WP_085067802.1 and WP_085069671.1.
- Formate [extracellular space] + H+ [extracellular space] => Formate [cytosol] + H+ [cytosol]. Formate transport in via proton symport, encoded by WP_085067424.1 or WP_085070928.1.
- Formate [cytosol] => Formate [extracellular space]. Formate transport via diffusion, encoded by WP_085067424.1.
- H+ [extracellular space] + Nitrite [extracellular space] <=> H+ [cytosol] + Nitrite [cytosol]. Nitrite transport in via proton symport, reversible, encoded by WP_085070858.1.
- Nitrite [cytosol] + Nitrate [extracellular space] => Nitrate [cytosol] + Nitrite [extracellular space]. Nitrate transport in via nitrite antiport, encoded by WP_085070858.1.

Genes: WP_038624898.1, WP_085070917.1, WP_085070918.1, WP_085072099.1, WP_085070929.1, WP_085068656.1, WP_085068658.1, WP_085068660.1, WP_085068662.1, WP_085068664.1, WP_085071781.1, WP_085071782.1, WP_085071783.1, WP_085068187.1, WP_085071132.1, WP_085067622.1, WP_085067623.1, WP_085067624.1, WP_085067625.1, WP_085069728.1, WP_085067499.1, WP_085067500.1, WP_085067501.1, WP_085072201.1, WP_085071236.1, WP_085067797.1, WP_085070798.1, WP_085071476.1, WP_085071958.1, WP_085072166.1, WP_085067974.1, WP_085070951.1, WP_085067404.1, WP_085067751.1, WP_085067840.1, WP_085072154.1, WP_085072320.1, WP_085068592.1, WP_085071965.1, WP_085071411.1, WP_085071412.1, WP_085071413.1, WP_085067424.1, WP_085070928.1, WP_085068337.1, WP_085071090.1, WP_085071092.1, WP_085071117.1, WP_085071118.1, WP_085071119.1, WP_085070211.1, WP_085067967.1, WP_085069960.1, WP_085071152.1, WP_085071509.1, WP_085071510.1, WP_085071511.1, WP_085067644.1, WP_085071623.1, WP_085071616.1, WP_085067489.1, WP_085067490.1, WP_085067491.1, WP_085067871.1, WP_085067873.1, WP_085071862.1, WP_085068417.1, WP_085068419.1, WP_085068421.1, WP_085068423.1, WP_085068648.1, WP_085068650.1, WP_085068652.1, WP_085068654.1, WP_085069495.1, WP_085070961.1, WP_085072327.1, WP_085070998.1, WP_085070999.1, WP_085071000.1, WP_085071001.1, WP_085067982.1, WP_085067743.1, WP_085067481.1, WP_085068791.1, WP_085068793.1, WP_085068795.1, WP_085070756.1, WP_085071934.1, WP_085069615.1, WP_085069617.1, WP_085069619.1, WP_085069620.1, WP_085069622.1, WP_085067892.1, WP_085067893.1, WP_085067894.1, WP_085070774.1, WP_085067801.1, WP_085067802.1, WP_085069671.1, WP_085068919.1, WP_085068054.1, WP_085070858.1, WP_085070960.1, WP_085069151.1, WP_085069153.1, WP_085069155.1, WP_085069157.1, WP_085069595.1, WP_085070555.1, WP_085070557.1, WP_085070559.1, WP_085067456.1, WP_085067457.1, WP_085067458.1, WP_085067459.1, WP_085072077.1, WP_085072078.1, WP_085072079.1, WP_085072378.1, WP_085069208.1, WP_085069210.1, WP_085069212.1, WP_085072255.1, WP_085071786.1, WP_085071787.1, WP_085071788.1, WP_085071789.1, WP_085067467.1, WP_085068855.1, WP_085072155.1, WP_085070900.1, WP_085070902.1, WP_085070904.1, WP_085070906.1, WP_085069345.1, WP_085070920.1, WP_085068023.1, WP_085068024.1, WP_085068025.1, WP_085067609.1, WP_085071725.1, WP_085070797.1, WP_085072174.1, WP_085067866.1, WP_085069255.1, WP_085068954.1, WP_085068955.1, WP_085072250.1